Organism: Beta vulgaris
Source: MapMan bin assignment (PLAZA 5.0)

Genes assigned to this bin (1):
- EL10Ac8g20542

MapMan bin: External stimuli response > light > red/far red light > substrate adaptor of phytochrome signalling SCF ubiquitin ligase (AFR)
Identifier: 26.1.1.5
Parent bin: External stimuli response > light > red/far red light
